CTP biosynthesis via de novo pathway in Tilletiopsis washingtonensis

Class: Pyrimidine metabolism. Proteins placed by automatic annotation (unreviewed entries).

Sub-pathway: CTP from UDP
Step 2 of 2: CTP synthase (glutamine hydrolyzing) (EC 6.3.4.2). Genes: FA09DRAFT_332060 (A0A316Z1K1)
  UTP + L-glutamine + ATP + H2O = CTP + L-glutamate + ADP + phosphate + 2 H(+) [RHEA:26426]
